Organism: Caloramator australicus RC3. Proteins placed by automatic annotation (unreviewed entries).

Sub-pathway: malonyl-CoA from acetyl-CoA
Step 1 of 1: biotin carboxylase (EC 6.3.4.14). Genes: CAAU_1539 (I7KUL6)
  N(6)-biotinyl-L-lysyl-[protein] + hydrogencarbonate + ATP = N(6)-carboxybiotinyl-L-lysyl-[protein] + ADP + phosphate + H(+) [RHEA:13501]
Step 1 of 1: acetyl-CoA carboxytransferase (EC 2.1.3.15). Genes: accD (CAAU_1540, I7K7W3), accA (CAAU_1541, I7LGX8)
  N(6)-carboxybiotinyl-L-lysyl-[protein] + acetyl-CoA = N(6)-biotinyl-L-lysyl-[protein] + malonyl-CoA [RHEA:54728]

Pathway: malonyl-CoA biosynthesis (lipid metabolism) in Caloramator australicus RC3.
